2-deoxy-D-ribose 1-phosphate degradation in Ureibacillus thermosphaericus

Class: Carbohydrate degradation. Proteins placed by automatic annotation (unreviewed entries).

Sub-pathway: D-glyceraldehyde 3-phosphate and acetaldehyde from 2-deoxy-alpha-D-ribose 1-phosphate
Step 2 of 2: deoxyribose-phosphate aldolase (EC 4.1.2.4). Genes: deoC (HNR36_002427, A0A840Q0N4)
  2-deoxy-D-ribose 5-phosphate = D-glyceraldehyde 3-phosphate + acetaldehyde [RHEA:12821]
